# Pentose phosphate pathway - Helicobacter bizzozeronii
KEGG pathway hbi00030
Organism: Helicobacter bizzozeronii (Prokaryotes > Bacteria > Campylobacterota > Helicobacter)
Genes are placed on KEGG's reference pathway by orthology. The organism may not use every step.
Class: Metabolism > Carbohydrate metabolism

The pentose phosphate pathway is a process of glucose turnover that produces NADPH as reducing equivalents and pentoses as essential parts of nucleotides. There are two different phases in the pathway. One is irreversible oxidative phase in which glucose-6P is converted to ribulose-5P by oxidative decarboxylation, and NADPH is generated. The other is reversible non-oxidative phase in which phosphorylated sugars are interconverted to generate xylulose-5P, ribulose-5P, and ribose-5P. Phosphoribosyl pyrophosphate (PRPP) formed from ribose-5P is an activated compound used in the biosynthesis of histidine and purine/pyrimidine nucleotides. This pathway map also shows the Entner-Doudoroff pathway where 6-P-gluconate is dehydrated and then cleaved into pyruvate and glyceraldehyde-3P.

Pentose phosphate pathway, non-oxidative phase, fructose-6P => ribose-5P (module M00007, complete in this genome)
1) D-Fructose 6-phosphate + D-Glyceraldehyde 3-phosphate <=> D-Erythrose 4-phosphate + D-Xylulose 5-phosphate (R01067, EC 2.2.1.1). Catalysed by transketolase: HBZC1_08730, HBZC1_11790.
2) D-Erythrose 4-phosphate + D-Fructose 6-phosphate <=> Sedoheptulose 7-phosphate + D-Glyceraldehyde 3-phosphate. Sedoheptulose 7-phosphate + D-Glyceraldehyde 3-phosphate <=> D-Erythrose 4-phosphate + D-Fructose 6-phosphate (R08575, EC 2.2.1.2). Catalysed by transaldolase: HBZC1_07630.
3) Sedoheptulose 7-phosphate + D-Glyceraldehyde 3-phosphate <=> D-Ribose 5-phosphate + D-Xylulose 5-phosphate (R01641, EC 2.2.1.1). Catalysed by transketolase: HBZC1_08730, HBZC1_11790.
4) D-Xylulose 5-phosphate <=> D-Ribulose 5-phosphate. D-Ribulose 5-phosphate <=> D-Xylulose 5-phosphate (R01529, EC 5.1.3.1). Catalysed by ribulose-phosphate 3-epimerase: HBZC1_03800.
5) D-Ribulose 5-phosphate <=> D-Ribose 5-phosphate. D-Ribose 5-phosphate <=> D-Ribulose 5-phosphate (R01056, EC 5.3.1.6). Catalysed by ribose 5-phosphate isomerase B: HBZC1_03320.

Entner-Doudoroff pathway, glucose-6P => glyceraldehyde-3P + pyruvate (module M00008, complete in this genome)
1) beta-D-Glucose 6-phosphate => D-Glucono-1,5-lactone 6-phosphate. beta-D-Glucose 6-phosphate + NADP+ <=> D-Glucono-1,5-lactone 6-phosphate + NADPH + H+ (R02736, EC 1.1.1.363, 1.1.1.49). Catalysed by glucose-6-phosphate 1-dehydrogenase: HBZC1_13370.
2) D-Glucono-1,5-lactone 6-phosphate => 6-Phospho-D-gluconate. D-Glucono-1,5-lactone 6-phosphate + H2O <=> 6-Phospho-D-gluconate (R02035, EC 3.1.1.31). Catalysed by 6-phosphogluconolactonase: HBZC1_13380.
3) 6-Phospho-D-gluconate => 2-Dehydro-3-deoxy-6-phospho-D-gluconate. 6-Phospho-D-gluconate <=> 2-Dehydro-3-deoxy-6-phospho-D-gluconate + H2O (R02036, EC 4.2.1.12). Catalysed by phosphogluconate dehydratase: HBZC1_13360.
4) 2-Dehydro-3-deoxy-6-phospho-D-gluconate <=> D-Glyceraldehyde 3-phosphate + Pyruvate (R05605, EC 4.1.2.14). Catalysed by 2-dehydro-3-deoxyphosphogluconate aldolase / (4S)-4-hydroxy-2-oxoglutarate aldolase: HBZC1_13350.

Pentose phosphate pathway (Pentose phosphate cycle) (module M00004, partly present)
1) beta-D-Glucose 6-phosphate => D-Glucono-1,5-lactone 6-phosphate. Reaction R02736 (HBZC1_13370), as in step 1 of module M00008. Alternatively: beta-D-Glucose 6-phosphate + NAD+ <=> D-Glucono-1,5-lactone 6-phosphate + NADH + H+ (R10907, EC 1.1.1.363). Catalysed by glucose-6-phosphate 1-dehydrogenase: HBZC1_13370.
2) D-Glucono-1,5-lactone 6-phosphate => 6-Phospho-D-gluconate. Reaction R02035 (HBZC1_13380), as in step 2 of module M00008.
3) 6-Phospho-D-gluconate => D-Ribulose 5-phosphate. Reaction R01528 or R10221. No gene is listed for this step.
4) D-Ribulose 5-phosphate <=> D-Xylulose 5-phosphate. Reaction R01529 (HBZC1_03800), as in step 4 of module M00007.
5) From the product of step 3: D-Ribulose 5-phosphate <=> D-Ribose 5-phosphate. Reaction R01056 (HBZC1_03320), as in step 5 of module M00007.
6) D-Ribose 5-phosphate + D-Xylulose 5-phosphate <=> Sedoheptulose 7-phosphate + D-Glyceraldehyde 3-phosphate. Reaction R01641 (HBZC1_08730, HBZC1_11790), as in step 3 of module M00007.
7) Sedoheptulose 7-phosphate + D-Glyceraldehyde 3-phosphate <=> D-Erythrose 4-phosphate + D-Fructose 6-phosphate. Reaction R08575 (HBZC1_07630), as in step 2 of module M00007.
8) D-Erythrose 4-phosphate + D-Xylulose 5-phosphate <=> D-Fructose 6-phosphate + D-Glyceraldehyde 3-phosphate. Reaction R01067 (HBZC1_08730, HBZC1_11790), as in step 1 of module M00007.
9) D-Fructose 6-phosphate <=> alpha-D-Glucose 6-phosphate. alpha-D-Glucose 6-phosphate <=> D-Fructose 6-phosphate (R13199, EC 5.3.1.9). Catalysed by glucose-6-phosphate isomerase: HBZC1_13400.
10) alpha-D-Glucose 6-phosphate <=> beta-D-Glucose 6-phosphate (R02739, EC 5.3.1.9). Catalysed by glucose-6-phosphate isomerase: HBZC1_13400.

Further reactions
- D-Fructose 1,6-bisphosphate <=> D-Glyceraldehyde 3-phosphate. D-Fructose 1,6-bisphosphate <=> Glycerone phosphate + D-Glyceraldehyde 3-phosphate (R01068, EC 4.1.2.13). Catalysed by fructose-bisphosphate aldolase, class II: HBZC1_01700.
- D-Ribose 5-phosphate <=> 5-Phospho-alpha-D-ribose 1-diphosphate. ATP + D-Ribose 5-phosphate <=> AMP + 5-Phospho-alpha-D-ribose 1-diphosphate (R01049, EC 2.7.6.1). Catalysed by ribose-phosphate pyrophosphokinase: HBZC1_03460.
- D-Fructose 1,6-bisphosphate => D-Fructose 6-phosphate. D-Fructose 1,6-bisphosphate + H2O <=> D-Fructose 6-phosphate + Orthophosphate (R00762, EC 3.1.3.11). Catalysed by fructose-1,6-bisphosphatase I: HBZC1_09440.
- alpha-D-Glucose 6-phosphate <=> beta-D-Fructose 6-phosphate (R02740, EC 5.3.1.9). Catalysed by glucose-6-phosphate isomerase: HBZC1_13400.
- D-Glucono-1,5-lactone => D-Gluconic acid. D-Glucono-1,5-lactone + H2O <=> D-Gluconic acid (R01519, EC 3.1.1.17). Catalysed by gluconolactonase: HBZC1_16860.
- alpha-D-Ribose 1-phosphate <=> D-Ribose 5-phosphate (R01057, EC 5.4.2.2). Catalysed by phosphomannomutase / phosphoglucomutase: HBZC1_03230.

Compounds on the reference map, across all species
Pyruvate; D-Glucose; D-Fructose 6-phosphate; D-Ribose 5-phosphate; D-Glyceraldehyde 3-phosphate; 5-Phospho-alpha-D-ribose 1-diphosphate; D-Ribose; 3-Phospho-D-glycerate; D-Glucono-1,5-lactone; D-Ribulose 5-phosphate; 2-Dehydro-3-deoxy-D-gluconate; beta-D-Glucose; D-Xylulose 5-phosphate; D-Gluconic acid; D-Glycerate; D-Erythrose 4-phosphate; 6-Phospho-D-gluconate; D-Fructose 1,6-bisphosphate; D-Glyceraldehyde; alpha-D-Ribose 1-phosphate; 2-Phospho-D-glycerate; alpha-D-Glucose 6-phosphate; 2-Deoxy-D-ribose 1-phosphate; 2-Deoxy-D-ribose 5-phosphate; D-Ribose 1,5-bisphosphate; beta-D-Glucose 6-phosphate; D-Ribulose 1,5-bisphosphate; 6-Phospho-2-dehydro-D-gluconate; D-Glucono-1,5-lactone 6-phosphate; Deoxyribose; Sedoheptulose; 2-Amino-2-deoxy-D-gluconate; 2-Dehydro-3-deoxy-6-phospho-D-gluconate; Sedoheptulose 7-phosphate; D-arabino-Hex-3-ulose 6-phosphate; 2-Keto-D-gluconic acid; D-Glucosaminate-6-phosphate

Modules complete in this genome
- PRPP biosynthesis, ribose-5P => PRPP (M00005)
- Pentose phosphate pathway, non-oxidative phase, fructose-6P => ribose-5P (M00007)
- Entner-Doudoroff pathway, glucose-6P => glyceraldehyde-3P + pyruvate (M00008)

Related pathways
- Glycolysis / Gluconeogenesis; Pentose and glucuronate interconversions; Galactose metabolism; Purine metabolism; Pyrimidine metabolism; Glyoxylate and dicarboxylate metabolism; Vitamin B6 metabolism
